Organism: Deinococcus puniceus. Proteins placed by automatic annotation (unreviewed entries).

Sub-pathway: NAD(+) from deamido-NAD(+) (ammonia route)
Step 1 of 1: NAD(+) synthase (EC 6.3.1.5). Genes: nadE (SU48_06120, A0A172T8U1)
  deamido-NAD(+) + NH4(+) + ATP = AMP + diphosphate + NAD(+) + H(+) [RHEA:21188]

Sub-pathway: nicotinate D-ribonucleotide from nicotinate
Step 1 of 1: nicotinate phosphoribosyltransferase (EC 6.3.4.21). Genes: SU48_06130 (A0A172T9C2)
  5-phospho-alpha-D-ribose 1-diphosphate + nicotinate + ATP + H2O = nicotinate beta-D-ribonucleotide + ADP + phosphate + diphosphate [RHEA:36163]

Sub-pathway: quinolinate from L-kynurenine
Step 2 of 3: kynureninase (EC 3.7.1.3). Genes: kynU (SU48_03845, A0A172T899)
  L-kynurenine + H2O = anthranilate + L-alanine + H(+) [RHEA:16813]
  3-hydroxy-L-kynurenine + H2O = 3-hydroxyanthranilate + L-alanine + H(+) [RHEA:25143]

Pathway: NAD(+) biosynthesis (cofactor biosynthesis) in Deinococcus puniceus.
